MapMan bin: Secondary metabolism > phenolics > p-coumaroyl-CoA biosynthesis > phenylalanine ammonia lyase activity > substrate adaptor of regulatory SCF ubiquitin ligase (SAGL1)
Species: Oryza alta
Database: MapMan bin assignment (PLAZA 5.0)
Identifier: 9.2.1.1.3
Parent bin: Secondary metabolism > phenolics > p-coumaroyl-CoA biosynthesis > phenylalanine ammonia lyase activity

Genes assigned to this bin (6):
- GWHGAZTO017058
- GWHGAZTO008497
- GWHGAZTO000679
- GWHGAZTO068787
- GWHGAZTO022305
- GWHGAZTO060830
